L-cysteine biosynthesis in Sphingobium xenophagum

Class: Amino-acid biosynthesis. Proteins placed by automatic annotation (unreviewed entries).

Sub-pathway: L-cysteine from L-serine
Step 2 of 2: cysteine synthase (EC 2.5.1.47). Genes: MBESOW_P1405 (A0A401J0J7)
  O-acetyl-L-serine + hydrogen sulfide = L-cysteine + acetate [RHEA:14829]
